C21-steroid hormone metabolism in Casuarius casuarius

Class: Lipid metabolism. Proteins placed by automatic annotation (unreviewed entries).

Member: cholesterol monooxygenase (side-chain-cleaving) (EC 1.14.15.6). Genes: Cyp11a1_1 (CASCAS_R14899, A0A7K8MYY6), Cyp11a1_0 (CASCAS_R10190, A0A7K8MZ00)
  6 reduced [adrenodoxin] + cholesterol + 3 O2 + 6 H(+) = 4-methylpentanal + pregnenolone + 6 oxidized [adrenodoxin] + 4 H2O [RHEA:35739]
